L-isoleucine biosynthesis in Thiogranum longum

Class: Amino-acid biosynthesis. Proteins placed by automatic annotation (unreviewed entries).

Sub-pathway: 2-oxobutanoate from L-threonine
Step 1 of 1: threonine ammonia-lyase (EC 4.3.1.19). Genes: ilvA (DFR30_2670, A0A4R1HGF4)
  L-threonine = 2-oxobutanoate + NH4(+) [RHEA:22108]

Sub-pathway: L-isoleucine from 2-oxobutanoate
Step 1 of 4: acetolactate synthase (EC 2.2.1.6). Genes: DFR30_0851 (A0A4R1H747), DFR30_0850 (A0A4V2PGP4)
  2 pyruvate + H(+) = (2S)-2-acetolactate + CO2 [RHEA:25249]
Step 2 of 4: ketol-acid reductoisomerase (NADP(+)) (EC 1.1.1.86); ketol-acid reductoisomerase [NAD(P)(+)] (EC 1.1.1.383). Genes: ilvC (DFR30_0852, A0A4R1H8N8)
  (2R)-2,3-dihydroxy-3-methylbutanoate + NADP(+) = (2S)-2-acetolactate + NADPH + H(+) [RHEA:22068]
  (2R,3R)-2,3-dihydroxy-3-methylpentanoate + NADP(+) = (S)-2-ethyl-2-hydroxy-3-oxobutanoate + NADPH + H(+) [RHEA:13493]
Step 3 of 4: dihydroxy-acid dehydratase (EC 4.2.1.9). Genes: ilvD (DFR30_2593, A0A4R1HF44)
  (2R,3R)-2,3-dihydroxy-3-methylpentanoate = (S)-3-methyl-2-oxopentanoate + H2O [RHEA:27694]
  (2R)-2,3-dihydroxy-3-methylbutanoate = 3-methyl-2-oxobutanoate + H2O [RHEA:24809]
Step 4 of 4: branched-chain-amino-acid transaminase (EC 2.6.1.42). Genes: ilvE (DFR30_2754, A0A4R1HFH8)
  L-leucine + 2-oxoglutarate = 4-methyl-2-oxopentanoate + L-glutamate [RHEA:18321]
  L-valine + 2-oxoglutarate = 3-methyl-2-oxobutanoate + L-glutamate [RHEA:24813]
  L-isoleucine + 2-oxoglutarate = (S)-3-methyl-2-oxopentanoate + L-glutamate [RHEA:24801]
